Dmac2l
Organism: Mus musculus (translated from human by orthology)
Identifier: Q9CRA7
Protein name: ATP synthase subunit s, mitochondrial

Regulation collected from pathway and interaction resources:
1. Foxp3 (Forkhead box protein P3) regulates transcription of Dmac2l [HTRIdb; PMID 20554955]
2. Myc (Myc proto-oncogene protein) induces transcription of Dmac2l [HTRI, HTRIdb, RegNetwork, TRED, DoRothEA confidence A; PMID 12747840]